MapMan bin: Solute transport > carrier-mediated transport > APC superfamily > AAAP family > amino acid transporter (AAP)
Species: Trochodendron aralioides
Database: MapMan bin assignment (PLAZA 5.0)
Identifier: 24.2.3.4.1
Parent bin: Solute transport > carrier-mediated transport > APC superfamily > AAAP family

Genes assigned to this bin (11):
- TAR381G0889
- TAR627G0555
- TAR376G0820
- TAR381G0499
- TAR381G0388
- TAR628G0871
- TAR625G0725
- TAR376G0659
- TAR626G0362
- TAR625G0308
- TAR628G0978
